# Nicotinate and nicotinamide metabolism - Thiolapillus brandeum
KEGG pathway tbn00760
Organism: Thiolapillus brandeum (Prokaryotes > Bacteria > other Gammaproteobacteria > Thiolapillus)
Genes are placed on KEGG's reference pathway by orthology. The organism may not use every step.
Class: Metabolism > Metabolism of cofactors and vitamins

NAD biosynthesis, aspartate => quinolinate => NAD (module M00115, complete in this genome)
1. L-Aspartate => Iminoaspartate. L-Aspartate + Oxygen <=> Iminoaspartate + Hydrogen peroxide (R00481, EC 1.4.3.16). Catalysed by L-aspartate oxidase: TBH_C1120.
2. Iminoaspartate => Quinolinate. Quinolinate + 2 H2O + Orthophosphate <=> Iminoaspartate + Glycerone phosphate (R04292, EC 2.5.1.72). Catalysed by quinolinate synthase: nadA (TBH_C0641).
3. Quinolinate => Nicotinate D-ribonucleotide. Nicotinate D-ribonucleotide + Diphosphate + CO2 <=> Quinolinate + 5-Phospho-alpha-D-ribose 1-diphosphate (R03348, EC 2.4.2.19). Catalysed by nicotinate-nucleotide pyrophosphorylase (carboxylating): TBH_C1038.
4. Nicotinate D-ribonucleotide <=> Deamino-NAD+. ATP + Nicotinate D-ribonucleotide <=> Diphosphate + Deamino-NAD+ (R03005, EC 2.7.7.18). Catalysed by nicotinate-nucleotide adenylyltransferase: nadD (TBH_C2734).
5. Deamino-NAD+ => NAD+. ATP + Deamino-NAD+ + Ammonia <=> AMP + Diphosphate + NAD+ (R00189, EC 6.3.1.5). Catalysed by NAD+ synthase: nadE (TBH_C2518). Alternatively: ATP + Deamino-NAD+ + L-Glutamine + H2O <=> AMP + Diphosphate + NAD+ + L-Glutamate (R00257, EC 6.3.5.1). Catalysed by NAD+ synthase (glutamine-hydrolysing): TBH_C2363.

Further reactions
  Nicotinate D-ribonucleotide => Nicotinate D-ribonucleoside. Nicotinate D-ribonucleotide + H2O <=> Nicotinate D-ribonucleoside + Orthophosphate (R03346, EC 3.1.3.5). Catalysed by 5'-nucleotidase: TBH_C0649; 5'/3'-nucleotidase: TBH_C1889.
  Deamino-NAD+ => Nicotinate D-ribonucleotide. Deamino-NAD+ + H2O <=> AMP + Nicotinate D-ribonucleotide (R03004, EC 3.6.1.9). Catalysed by nucleoside triphosphate diphosphatase: TBH_C2261.
  NAD+ => Nicotinamide D-ribonucleotide. NAD+ + H2O <=> AMP + Nicotinamide D-ribonucleotide (R00103, EC 3.6.1.9). Catalysed by nucleoside triphosphate diphosphatase: TBH_C2261.
  Nicotinamide D-ribonucleotide <=> NAD+. ATP + Nicotinamide D-ribonucleotide <=> Diphosphate + NAD+ (R00137, EC 2.7.7.18). Catalysed by nicotinate-nucleotide adenylyltransferase: nadD.
  NAD+ => NADP+. ATP + NAD+ <=> ADP + NADP+ (R00104, EC 2.7.1.23). Catalysed by NAD+ kinase: TBH_C1516.
  NAD+ <=> NADP+. NADPH + NAD+ <=> NADP+ + NADH (R00112, EC 1.6.1.1). Catalysed by NAD(P) transhydrogenase: TBH_C1905.
  NAD+ <=> NADP+. NADPH + NAD+ + H+ <=> NADP+ + NADH + H+ (R13176, EC 7.1.1.1). Catalysed by proton-translocating NAD(P)+ transhydrogenase subunit alpha: TBH_C1527, TBH_C1528; proton-translocating NAD(P)+ transhydrogenase subunit beta: TBH_C1526.
  Nicotinamide D-ribonucleotide => Nicotinate D-ribonucleotide. Nicotinamide D-ribonucleotide + H2O <=> Nicotinate D-ribonucleotide + Ammonia (R02322, EC 3.5.1.42). Catalysed by nicotinamide-nucleotide amidase: TBH_C1940.
  Nicotinamide D-ribonucleotide => Nicotinamide-beta-riboside. Nicotinamide D-ribonucleotide + H2O <=> Nicotinamide-beta-riboside + Orthophosphate (R02323, EC 3.1.3.5). Catalysed by 5'-nucleotidase: TBH_C0649; 5'/3'-nucleotidase: TBH_C1889.

Modules complete in this genome
  NAD biosynthesis, aspartate => quinolinate => NAD (M00115)
